Pathway: Sulfur relay system - Sphingobacterium zhuxiongii
KEGG pathway sphe04122
Organism: Sphingobacterium zhuxiongii (Prokaryotes > Bacteria > Bacteroidota > Sphingobacterium)
The steps and any description are KEGG's general ones. This genome's genes are matched to them by orthology.
Class: Genetic Information Processing > Folding, sorting and degradation

[Interactions and regulation (reference wiring, genes placed by orthology)]
- GFH32_07795 [iscS]/GFH32_13635 [iscS] activates GFH32_04530 [TST].
- GFH32_07795 [iscS]/GFH32_13635 [iscS] activates GFH32_05930 [moeB].

[Genes]
- GFH32_07795: aminotransferase class V-fold PLP-dependent enzyme [K04487; EC 2.8.1.7]
- GFH32_13635: aminotransferase class V-fold PLP-dependent enzyme [K04487; EC 2.8.1.7]
- GFH32_04530: sulfurtransferase [K01011; EC 2.8.1.1, 2.8.1.2]
- mnmA (GFH32_05295): tRNA 2-thiouridine(34) synthase MnmA [K00566; EC 2.8.1.13]
- GFH32_05930: thiamine biosynthesis protein ThiF [K21029; EC 2.7.7.80]
- thiS (GFH32_05960): sulfur carrier protein ThiS [K03154]
